Peptidyl-diphthamide biosynthesis in Bursaphelenchus okinawaensis

Class: Protein modification. Proteins placed by automatic annotation (unreviewed entries).

Member: diphthine--ammonia ligase (EC 6.3.1.14). Genes: BOKJ2_LOCUS1805 (A0A811JVL2)
  diphthine-[translation elongation factor 2] + NH4(+) + ATP = diphthamide-[translation elongation factor 2] + AMP + diphosphate + H(+) [RHEA:19753]
Member: 2-(3-amino-3-carboxypropyl)histidine synthase (EC 2.5.1.108). Genes: BOKJ2_LOCUS6039 (A0A811KGA4)
  L-histidyl-[translation elongation factor 2] + S-adenosyl-L-methionine = 2-[(3S)-amino-3-carboxypropyl]-L-histidyl-[translation elongation factor 2] + S-methyl-5'-thioadenosine + H(+) [RHEA:36783]
Member: diphthine methyl ester synthase (EC 2.1.1.314). Genes: BOKJ2_LOCUS3785 (A0A811K8C1)
  2-[(3S)-amino-3-carboxypropyl]-L-histidyl-[translation elongation factor 2] + 4 S-adenosyl-L-methionine = diphthine methyl ester-[translation elongation factor 2] + 4 S-adenosyl-L-homocysteine + 3 H(+) [RHEA:42652]
Other members. Genes: BOKJ2_LOCUS4219 (A0A811KAQ0)
